Photosynthesis > photophosphorylation > photosystem II > PS-II complex > component PsbH
Secale cereale, MapMan bin assignment (PLAZA 5.0)

Identifier: 1.1.1.2.3
Parent bin: Photosynthesis > photophosphorylation > photosystem II > PS-II complex

Genes assigned to this bin (1):
- GWHGASIY017240
